Lipoprotein biosynthesis (diacylglyceryl transfer) in Candidatus Thiothrix singaporensis

Class: Protein modification. Proteins placed by automatic annotation (unreviewed entries).

Member: phosphatidylglycerol--prolipoprotein diacylglyceryl transferase (EC 2.5.1.145). Genes: lgt (HZT40_21065, A0A7L6AXE0)
  L-cysteinyl-[prolipoprotein] + a 1,2-diacyl-sn-glycero-3-phospho-(1'-sn-glycerol) = an S-1,2-diacyl-sn-glyceryl-L-cysteinyl-[prolipoprotein] + sn-glycerol 1-phosphate + H(+) [RHEA:56712]
